Insect hormone biosynthesis in Amphimedon queenslandica
Subsystem of Path2Models BMID000000142200, a genome-scale metabolic model of Amphimedon queenslandica. It holds 1 reaction and 1 gene.
The model assigns no subsystems; reactions are grouped by the KEGG pathway of their KEGG reaction, so a group may be only a fragment of its pathway. Arrows are two-way because the pipeline did not curate directions.

1. Cholesterol:NADP+ delta7-oxidoreductase, EC 1.3.1.21
   H(+) + NADPH + cholesta-5,7-dien-3beta-ol ⇌ cholesterol + NADP(+)  (intracellular)
   Genes: LOC100636367
   KEGG R01456